A KEGG organism pathway
Organism: Cajanus cajan (pigeon pea) (Eukaryotes > Plants > Eudicots > Pea family)
Projected from a reference pathway through KEGG orthologs, so not all of it need apply to this organism.

Reaction sequence 1:
(1) Geranylgeranyl diphosphate <=> ent-Copalyl diphosphate (R02068, EC 5.5.1.13). Catalysed by ent-copalyl diphosphate synthase: 109797402, 109797984.
(2) ent-Copalyl diphosphate => ent-Kaurene. ent-Copalyl diphosphate <=> ent-Kaurene + Diphosphate (R05092, EC 4.2.3.19). Catalysed by ent-kaurene synthase: GA2 (109816872).
(3) ent-Kaurene => Kaur-16-en-18-ol. ent-Kaurene + [Reduced NADPH---hemoprotein reductase] + Oxygen <=> Kaur-16-en-18-ol + [Oxidized NADPH---hemoprotein reductase] + H2O (R06291, EC 1.14.14.86). Catalysed by ent-kaurene oxidase: 109812642, 109817002.
(4) Kaur-16-en-18-ol => Kaur-16-en-18-al. Kaur-16-en-18-ol + [Reduced NADPH---hemoprotein reductase] + Oxygen <=> Kaur-16-en-18-al + [Oxidized NADPH---hemoprotein reductase] + 2 H2O (R06292, EC 1.14.14.86). Catalysed by ent-kaurene oxidase: 109812642, 109817002.
(5) Kaur-16-en-18-al => Kaur-16-en-18-oic acid. Kaur-16-en-18-al + [Reduced NADPH---hemoprotein reductase] + Oxygen <=> Kaur-16-en-18-oic acid + [Oxidized NADPH---hemoprotein reductase] + H2O (R06293, EC 1.14.14.86). Catalysed by ent-kaurene oxidase: 109812642, 109817002.
(6) Kaur-16-en-18-oic acid => ent-7alpha-Hydroxykaur-16-en-19-oic acid. Kaur-16-en-18-oic acid + [Reduced NADPH---hemoprotein reductase] + Oxygen <=> ent-7alpha-Hydroxykaur-16-en-19-oic acid + [Oxidized NADPH---hemoprotein reductase] + H2O (R06294, EC 1.14.14.107). Catalysed by ent-kaurenoic acid monooxygenase: 109811458, 109811471.
(7) ent-7alpha-Hydroxykaur-16-en-19-oic acid => Gibberellin A12 aldehyde. ent-7alpha-Hydroxykaur-16-en-19-oic acid + [Reduced NADPH---hemoprotein reductase] + Oxygen <=> Gibberellin A12 aldehyde + [Oxidized NADPH---hemoprotein reductase] + 2 H2O (R06295, EC 1.14.14.107). Catalysed by ent-kaurenoic acid monooxygenase: 109811458, 109811471.
(8) Gibberellin A12 aldehyde => Gibberellin A12. Gibberellin A12 aldehyde + [Reduced NADPH---hemoprotein reductase] + Oxygen <=> Gibberellin A12 + [Oxidized NADPH---hemoprotein reductase] + H2O (R06297, EC 1.14.14.107). Catalysed by ent-kaurenoic acid monooxygenase: 109811458, 109811471.

Reaction sequence 2:
(1) Gibberellin A12 => Gibberellin A15 open lactone. Gibberellin A12 + 2-Oxoglutarate + Oxygen <=> Gibberellin A15 open lactone + Succinate + CO2 (R06322, EC 1.14.11.12). Catalysed by gibberellin-44 dioxygenase: 109788275, 109790335, 109790470, 109792262, 109796072, 109809540, 109817008, 109818734.
(2) Gibberellin A15 open lactone => Gibberellin A24. Gibberellin A15 open lactone + 2-Oxoglutarate + Oxygen <=> Gibberellin A24 + Succinate + CO2 + H2O (R06323, EC 1.14.11.12). Catalysed by gibberellin-44 dioxygenase: 109788275, 109790335, 109790470, 109792262, 109796072, 109809540, 109817008, 109818734.
(3) Gibberellin A24 => Gibberellin A9. Gibberellin A24 <=> Gibberellin A9 + CO2 (R06326, EC 1.14.11.12). Catalysed by gibberellin-44 dioxygenase: 109788275, 109790335, 109790470, 109792262, 109796072, 109809540, 109817008, 109818734.
(4) Gibberellin A9 => Gibberellin A4. Gibberellin A9 + 2-Oxoglutarate + Oxygen <=> Gibberellin A4 + Succinate + CO2 (R06336, EC 1.14.11.15). Catalysed by gibberellin 3beta-dioxygenase: 109788607, 109792110, 109805633, 109809110, 109809452.
(5) New starting compound: Gibberellin A53 => Gibberellin A44 diacid. Gibberellin A53 + 2-Oxoglutarate + Oxygen <=> Gibberellin A44 diacid + Succinate + CO2 (R05097, EC 1.14.11.12). Catalysed by gibberellin-44 dioxygenase: 109788275, 109790335, 109790470, 109792262, 109796072, 109809540, 109817008, 109818734.
(6) Gibberellin A44 diacid => Gibberellin A19. Gibberellin A44 diacid + 2-Oxoglutarate + Oxygen <=> Gibberellin A19 + Succinate + CO2 + H2O (R03806, EC 1.14.11.12). Catalysed by gibberellin-44 dioxygenase: 109788275, 109790335, 109790470, 109792262, 109796072, 109809540, 109817008, 109818734.
(7) Gibberellin A19 => Gibberellin A20. Gibberellin A19 + 2 2-Oxoglutarate + 2 Oxygen <=> Gibberellin A20 + 3 CO2 + 2 Succinate + H2O (R03807, EC 1.14.11.12). Catalysed by gibberellin-44 dioxygenase: 109788275, 109790335, 109790470, 109792262, 109796072, 109809540, 109817008, 109818734.
(8) Gibberellin A20 => Gibberellin A1. Gibberellin A20 + 2-Oxoglutarate + Oxygen <=> Gibberellin A1 + Succinate + CO2 (R03009, EC 1.14.11.15). Catalysed by gibberellin 3beta-dioxygenase: 109788607, 109792110, 109805633, 109809110, 109809452.

Further reactions:
(E,E)-Geranyllinalool <=> (E,E)-4,8,12-Trimethyltrideca-1,3,7,11-tetraene. (E,E)-Geranyllinalool + [Reduced NADPH---hemoprotein reductase] + Oxygen <=> (E,E)-4,8,12-Trimethyltrideca-1,3,7,11-tetraene + But-3-en-2-one + [Oxidized NADPH---hemoprotein reductase] + 2 H2O (R10562, EC 1.14.14.58). Catalysed by trimethyltridecatetraene/dimethylnonatriene synthase: 109791512, 109806103.
ent-7alpha-Hydroxykaur-16-en-19-oic acid => 6beta,7beta-Dihydroxykaurenoic acid. ent-7alpha-Hydroxykaur-16-en-19-oic acid + [Reduced NADPH---hemoprotein reductase] + Oxygen <=> 6beta,7beta-Dihydroxykaurenoic acid + [Oxidized NADPH---hemoprotein reductase] + H2O (R06296, EC 1.14.14.107). Catalysed by ent-kaurenoic acid monooxygenase: 109811458, 109811471.
Gibberellin A4 => Gibberellin A34. Gibberellin A4 + 2-Oxoglutarate + Oxygen <=> Gibberellin A34 + Succinate + CO2 (R06338, EC 1.14.11.13). Catalysed by gibberellin 2beta-dioxygenase: 109787876, 109789608, 109789816, 109792535, 109793895, 109798254, 109801471, 109804232, GA2OX6 (109809542), 109811041, 109811725, 109815082, 109815100, 109815305, 109816424, 109818940.
Gibberellin A34 <=> Gibberellin A34-catabolite (R06342, EC 1.14.11.13). Catalysed by gibberellin 2beta-dioxygenase: 109787876, 109789608, 109789816, 109792535, 109793895, 109798254, 109801471, 109804232, GA2OX6, 109811041, 109811725, 109815082, 109815100, 109815305, 109816424, 109818940.
Gibberellin A1 => Gibberellin A8. Gibberellin A1 + 2-Oxoglutarate + Oxygen <=> Gibberellin A8 + Succinate + CO2 (R03008, EC 1.14.11.13). Catalysed by gibberellin 2beta-dioxygenase: 109787876, 109789608, 109789816, 109792535, 109793895, 109798254, 109801471, 109804232, GA2OX6, 109811041, 109811725, 109815082, 109815100, 109815305, 109816424, 109818940.
Gibberellin A8 <=> Gibberellin A8-catabolite (R06345, EC 1.14.11.13). Catalysed by gibberellin 2beta-dioxygenase: 109787876, 109789608, 109789816, 109792535, 109793895, 109798254, 109801471, 109804232, GA2OX6, 109811041, 109811725, 109815082, 109815100, 109815305, 109816424, 109818940.
Gibberellin A20 => Gibberellin A29. Gibberellin A20 + 2-Oxoglutarate + Oxygen <=> Gibberellin A29 + Succinate + CO2 (R03809, EC 1.14.11.13). Catalysed by gibberellin 2beta-dioxygenase: 109787876, 109789608, 109789816, 109792535, 109793895, 109798254, 109801471, 109804232, GA2OX6, 109811041, 109811725, 109815082, 109815100, 109815305, 109816424, 109818940.
Gibberellin A29 <=> Gibberellin A29-catabolite (R06344, EC 1.14.11.13). Catalysed by gibberellin 2beta-dioxygenase: 109787876, 109789608, 109789816, 109792535, 109793895, 109798254, 109801471, 109804232, GA2OX6, 109811041, 109811725, 109815082, 109815100, 109815305, 109816424, 109818940.
Gibberellin A9 => Gibberellin A51. Gibberellin A9 + 2-Oxoglutarate + Oxygen <=> Gibberellin A51 + Succinate + CO2 (R06337, EC 1.14.11.13). Catalysed by gibberellin 2beta-dioxygenase: 109787876, 109789608, 109789816, 109792535, 109793895, 109798254, 109801471, 109804232, GA2OX6, 109811041, 109811725, 109815082, 109815100, 109815305, 109816424, 109818940.
Gibberellin A51 <=> Gibberellin A51-catabolite (R06343, EC 1.14.11.13). Catalysed by gibberellin 2beta-dioxygenase: 109787876, 109789608, 109789816, 109792535, 109793895, 109798254, 109801471, 109804232, GA2OX6, 109811041, 109811725, 109815082, 109815100, 109815305, 109816424, 109818940.

Name of this pathway: Diterpenoid biosynthesis - Cajanus cajan (pigeon pea)
KEGG pathway ccaj00904
Class: Metabolism > Metabolism of terpenoids and polyketides

Modules complete in this genome:
Gibberellin A12 biosynthesis, plants, GAPP => GA12 (M00927)
Gibberellin A4/A1 biosynthesis, plants, GA12/GA53 => GA4/GA1 (M00928)
